Organism: Flavobacterium aquatile LMG 4008 = ATCC 11947. Proteins placed by automatic annotation (unreviewed entries).

Other members. Genes: glgB (LG45_10220, A0A095SSF1)

Pathway: glycogen biosynthesis (glycan biosynthesis) in Flavobacterium aquatile LMG 4008 = ATCC 11947.
